EMBL GEMs Fluviicola taffensis DSM 16823: Alternate Carbon Metabolism
Organism: Fluviicola taffensis DSM 16823
49 reactions and 41 genes.
The model file names no subsystems; reactions are grouped by the subsystem or pathway that their identifiers have in BiGG, VMH, KEGG or MetaCyc, so a group may be only a fragment of its pathway.

reaction | equation | compartment | EC | gene rule | PMID
2-dehydro-D-gluconate reductase (NADH) | H+ + NADH + 2-Dehydro-D-gluconate → D-Gluconate + NAD+ | cytosol | - | WP_043023814.1 | -
Arabinose-5-phosphate isomerase | D-Ribulose 5-phosphate ⇌ D-Arabinose 5-phosphate | cytosol | 5.3.1.13 | - | -
Acetate-CoA ligase (ADP-forming) | ATP + CoA + Propionate (n-C3:0) → ADP + Phosphate + Propanoyl-CoA | cytosol | 6.2.1.13 | WP_013685462.1 | -
2-methylcitrate synthase | H2O + Oxaloacetate + Propanoyl-CoA → 2-Methylcitrate + CoA + H+ | cytosol | 2.3.3.5 | - | -
2-methylcitrate dehydratase | 2-Methylcitrate → Cis-2-Methylaconitate + H2O | cytosol | 4.2.1.79 | - | -
2-methylisocitrate dehydratase | Cis-2-Methylaconitate + H2O ⇌ Methylisocitrate | cytosol | 4.2.1.99 | WP_013685744.1 | -
Methylisocitrate lyase | Methylisocitrate ⇌ Pyruvate + Succinate | cytosol | 4.1.3.30 | - | -
Pyruvate synthase | 2-Oxobutanoate + CoA + Ferredoxin (oxidized form 4:2) ⇌ CO2 + H+ + Propanoyl-CoA + Ferredoxin (reduced form 4:2) | cytosol | - | - | -
3-methyl-2-oxopentanoate dehydrogenase (ferredoxin) | (S)-3-Methyl-2-oxopentanoate + CoA + Ferredoxin (oxidized form 4:2) ⇌ CO2 + H+ + 2-Methylbutanoyl-CoA + Ferredoxin (reduced form 4:2) | cytosol | - | - | -
N-acetylmuramate 6-phosphate hydrolase | N-acetylmuramate 6-phosphate + H2O → N-Acetyl-D-glucosamine 6-phosphate + D-Lactate | cytosol | 4.2.1.126 | WP_013688009.1 | -
N-acetylglucosamine-6-phosphate deacetylase | N-Acetyl-D-glucosamine 6-phosphate + H2O → Acetate + D-Glucosamine 6-phosphate | cytosol | 3.5.1.25 | WP_013685684.1 | -
N-acetylmannosamine 6-phosphate epimerase | N-Acetyl-D-mannosamine 6-phosphate ⇌ N-Acetyl-D-glucosamine 6-phosphate | cytosol | 5.1.3.9 | - | -
N-Acetylneuraminate lyase | N-Acetylneuraminate → N-Acetyl-D-mannosamine + Pyruvate | cytosol | 4.1.3.3 | - | -
N-acetyl-D-mannosamine kinase | N-Acetyl-D-mannosamine + ATP → N-Acetyl-D-mannosamine 6-phosphate + ADP + H+ | cytosol | 2.7.1.60 | - | -
Alcohol dehydrogenase (methanol) | Methanol + NAD+ ⇌ Formaldehyde + H+ + NADH | cytosol | 1.1.1.244 | WP_013686124.1 | -
Aldehyde dehydrogenase (butanal, NAD) | Butanal + H2O + NAD+ → Butyrate (n-C4:0) + 2 H+ + NADH | cytosol | - | WP_013686683.1 | -
L-fucose isomerase | D Arabinose ⇌ D-Ribulose | cytosol | 5.3.1.3 | WP_013685605.1 | -
D(-)-tartrate dehydratase | D-tartrate → H2O + Oxaloacetate | cytosol | 4.2.1.81 | WP_013685157.1 | -
Glycerol-3-phosphate dehydrogenase (NADP) | Glycerol 3-phosphate + NADP+ ⇌ Dihydroxyacetone phosphate + H+ + NADPH | cytosol | 1.1.1.94 | WP_013685995.1 | -
Tagatose-bisphosphate aldolase | D-Tagatose 1,6-biphosphate ⇌ Dihydroxyacetone phosphate + Glyceraldehyde 3-phosphate | cytosol | 4.1.2.40 | - | -
Galactitol-1-phosphate dehydrogenase | Galactitol 1-phosphate + NAD+ ⇌ H+ + NADH + D-Tagatose 6-phosphate | cytosol | 1.1.1.251, 1.1.1. | - | -
Phosphofructokinase | ATP + D-Tagatose 6-phosphate → ADP + H+ + D-Tagatose 1,6-biphosphate | cytosol | 2.7.1.56 | WP_013687250.1 | -
Hexokinase (D-mannose:ATP) | ATP + D-Mannose → ADP + H+ + D-Mannose 6-phosphate | cytosol | 2.7.1.7 | - | -
Mannose-6-phosphate isomerase | D-Mannose 6-phosphate ⇌ D-Fructose 6-phosphate | cytosol | 5.3.1.8 | WP_013686637.1 or WP_013686937.1 | -
Phosphomannomutase | D-Mannose 1-phosphate ⇌ D-Mannose 6-phosphate | cytosol | 5.4.2.8 | WP_013684797.1 or WP_013686937.1 or WP_013688786.1 | -
Hydroxypyruvate reductase (NADH) | H+ + Hydroxypyruvate + NADH → (R)-Glycerate + NAD+ | cytosol | 1.1.1.81 | WP_013686185.1 or WP_043023814.1 | -
Hydroxypyruvate reductase (NADPH) | H+ + Hydroxypyruvate + NADPH → (R)-Glycerate + NADP+ | cytosol | 1.1.1.81 | WP_043023814.1 | -
Ketoinositol reductase | Myo-Inositol + NADP+ ⇌ H+ + NADPH + 2-Inosose | cytosol | - | WP_013686818.1 | -
Lactaldehyde dehydrogenase | H2O + L-Lactaldehyde + NAD+ → 2 H+ + L-Lactate + NADH | cytosol | 1.2.1.22 | WP_013686683.1 or WP_013686684.1 | -
Lacaldehyde reductase (S-propane-1,2-diol forming) | H+ + L-Lactaldehyde + NADH ⇌ (S)-Propane-1,2-diol + NAD+ | cytosol | 1.1.1.77 | WP_013687830.1 | -
Malate decarboxylating oxidoreductase (decarboxylating) | D-Malate + NAD+ → CO2 + NADH + Pyruvate | cytosol | 1.1.1.83 | - | -
Methylmalonyl-CoA mutase | Succinyl-CoA → (S)-Methylmalonyl-CoA | cytosol | - | WP_013685967.1 | -
Methylmalonyl-CoA decarboxylase | H+ + (S)-Methylmalonyl-CoA → CO2 + Propanoyl-CoA | cytosol | 4.1.1.9 | - | -
Methylmalonyl-CoA epimerase | (R)-Methylmalonyl-CoA ⇌ (S)-Methylmalonyl-CoA | cytosol | 5.1.99.1 | WP_013686063.1 | -
Methylmalonyl-CoA mutase | Succinyl-CoA → (R)-Methylmalonyl-CoA | cytosol | 5.4.99.2 | WP_013685967.1 | -
Ring 1,2-phenylacetyl-CoA epoxidase (NADPH) | H+ + NADPH + O2 + Phenylacetyl-CoA → H2O + NADP+ + Ring 1,2-epoxyphenylacetyl-CoA | cytosol | - | WP_013687150.1 and WP_013687157.1 and WP_013687158.1 and WP_013687159.1 and WP_013687160.1 | -
Ring 1,2-epoxyphenylacetyl-CoA isomerase (oxepin-CoA forming) | Ring 1,2-epoxyphenylacetyl-CoA ⇌ 2-oxepin-2(3H)-ylideneacetyl-CoA | cytosol | - | WP_013687244.1 | -
Oxepin-CoA hydrolase/ 3-oxo-5,6-dehydrosuberyl-CoA semialdehyde dehydrogenase (NADP+) | 2-oxepin-2(3H)-ylideneacetyl-CoA + 2 H2O + NADP+ → 3-oxo-5,6-dehydrosuberyl-CoA + 2 H+ + NADPH | cytosol | - | WP_013685874.1 | -
3-oxo-5,6-dehydrosuberyl-CoA thiolase | 3-oxo-5,6-dehydrosuberyl-CoA + CoA → 2,3-dehydroadipyl-CoA + Acetyl-CoA | cytosol | 2.3.1.223 | WP_013687244.1 and WP_013687660.1 | -
2,3-dehydroadipyl-CoA hydratase | 2,3-dehydroadipyl-CoA + H2O ⇌ (3S)-3-Hydroxyadipyl-CoA | cytosol | 4.2.1.17 | - | -
3-hydroxyadipyl-CoA dehydrogenase (NAD+) | (3S)-3-Hydroxyadipyl-CoA + NAD+ ⇌ H+ + NADH + 3-Oxoadipyl-CoA | cytosol | 1.1.1.35 | - | -
Phosphoglycolate phosphatase | 2-Phosphoglycolate + H2O → Glycolate + Phosphate | cytosol | 3.1.3.18 | WP_013686438.1 | -
Phosphoglucomutase | D-Glucose 1-phosphate ⇌ D-Glucose 6-phosphate | cytosol | 5.4.2.5 | WP_013685137.1 or WP_013686765.1 or WP_013688786.1 | -
Phosphopentomutase | Alpha-D-Ribose 1-phosphate ⇌ Alpha-D-Ribose 5-phosphate | cytosol | 5.4.2, 5.4.2.2, 5.4.2.7 | WP_013688786.1 | -
Phosphopentomutase 2 (deoxyribose) | 2-Deoxy-D-ribose 1-phosphate ⇌ 2-Deoxy-D-ribose 5-phosphate | cytosol | 5.4.2.7 | - | -
Deoxyribose-phosphate aldolase | 2-Deoxy-D-ribose 5-phosphate → Acetaldehyde + Glyceraldehyde 3-phosphate | cytosol | 4.1.2.4 | WP_013686682.1 | -
Aldehyde dehydrogenase (acetaldehyde, NAD) | Acetaldehyde + H2O + NAD+ → Acetate + 2 H+ + NADH | cytosol | 1.2.1.5 | WP_013686050.1 or WP_013686683.1 or WP_013686684.1 or WP_013687218.1 or WP_013687830.1 | -
Ribokinase | ATP + D-Ribose → ADP + H+ + Alpha-D-Ribose 5-phosphate | cytosol | 2.7.1.15 | - | -
UDPglucose 4-epimerase | UDPglucose ⇌ UDPgalactose | cytosol | 5.1.3.2 | WP_013684996.1 or WP_013685000.1 or WP_013685494.1 or WP_013685507.1 or WP_013686641.1 or WP_013686942.1 | -